Oxidative Phosphorylation in Prevotella saccharolytica JCM 17484
Subsystem of EMBL GEMs Prevotella saccharolytica JCM 17484, a genome-scale metabolic model of Prevotella saccharolytica JCM 17484. It holds 10 reactions and 9 genes.
The model file names no subsystems; reactions are grouped by the subsystem or pathway that their identifiers have in BiGG, VMH, KEGG or MetaCyc, so a group may be only a fragment of its pathway.

reaction | equation | compartment | EC | gene rule | PMID
ATP synthase (four protons for one ATP) (periplasm) | ADP [cytosol] + Phosphate [cytosol] + 4 H+ [periplasm] -> ATP [cytosol] + 3 H+ [cytosol] + H2O [cytosol] | several | 3.6.3.14 | - | -
Calcium transport via ABC system | ATP [cytosol] + H2O [cytosol] + Calcium [extracellular space] -> ADP [cytosol] + Calcium [cytosol] + H+ [cytosol] + Phosphate [cytosol] | several | 3.6.3.8 | WP_081764378.1 | -
Cytochrome oxidase bd (ubiquinol-8: 2 protons) | 2 H+ [cytosol] + 0.5 O2 [cytosol] + Ubiquinol-8 [cytosol] -> H2O [cytosol] + Ubiquinone-8 [cytosol] + 2 H+ [extracellular space] | several | - | WP_025797543.1 and WP_025797545.1 | -
Cytochrome oxidase bd (ubiquinol-8: 2 protons) (periplasm) | 2 H+ [cytosol] + 0.5 O2 [cytosol] + Ubiquinol-8 [cytosol] -> H2O [cytosol] + Ubiquinone-8 [cytosol] + 2 H+ [periplasm] | several | - | WP_025797543.1 and WP_025797545.1 | -
NADH dehydrogenase (ubiquinone-8 ) | H+ + NADH + Ubiquinone-8 -> NAD+ + Ubiquinol-8 | cytosol | - | WP_025798234.1 or WP_025799381.1 | -
Thioredoxin reductase (NADPH) | H+ + NADPH + Oxidized thioredoxin -> NADP+ + Reduced thioredoxin | cytosol | 1.8.1.9 | WP_025797180.1 or WP_025797670.1 or (WP_025797670.1 and WP_025798277.1) or (WP_025797670.1 and WP_036903893.1) | -
Cytochrome oxidase bd (menaquinol-8: 2 protons) (periplasm) | 2 H+ [cytosol] + Menaquinol 8 [cytosol] + 0.5 O2 [cytosol] -> H2O [cytosol] + Menaquinone 8 [cytosol] + 2 H+ [periplasm] | several | - | WP_025797543.1 and WP_025797545.1 | -
NADH dehydrogenase (menaquinone-8 & 0 protons) | H+ + Menaquinone 8 + NADH -> Menaquinol 8 + NAD+ | cytosol | - | WP_025798234.1 | -
Dimethyl sulfoxide reductase (Demethylmenaquinol 8) | 2-Demethylmenaquinol 8 [cytosol] + Dimethyl sulfoxide [extracellular space] -> 2-Demethylmenaquinone 8 [cytosol] + Dimethyl sulfide [extracellular space] + H2O [extracellular space] | several | - | - | -
NADH dehydrogenase (demethylmenaquinone-8 & 0 protons) | 2-Demethylmenaquinone 8 + H+ + NADH -> 2-Demethylmenaquinol 8 + NAD+ | cytosol | - | WP_025798234.1 | -

Genes: WP_081764378.1, WP_025797543.1, WP_025797545.1, WP_025798234.1, WP_025799381.1, WP_025797180.1, WP_025797670.1, WP_025798277.1, WP_036903893.1